Pathway: Riboflavin metabolism - Cystobacter fuscus
KEGG pathway cfus00740
Organism: Cystobacter fuscus (Prokaryotes > Bacteria > Myxococcota > Cystobacter)
Genes are placed on KEGG's reference pathway by orthology. The organism may not use every step.
Class: Metabolism > Metabolism of cofactors and vitamins

Riboflavin biosynthesis, plants and bacteria, GTP => riboflavin/FMN/FAD (module M00125, partly present)
(1) GTP => 2,5-Diamino-6-(5-phospho-D-ribosylamino)pyrimidin-4(3H)-one. GTP + 4 H2O <=> Formate + 2,5-Diamino-6-(5-phospho-D-ribosylamino)pyrimidin-4(3H)-one + 2 Orthophosphate (R00425, EC 3.5.4.25). Catalysed by GTP cyclohydrolase II: CYFUS_003760; 3,4-dihydroxy 2-butanone 4-phosphate synthase / GTP cyclohydrolase II: CYFUS_003483.
(2) 2,5-Diamino-6-(5-phospho-D-ribosylamino)pyrimidin-4(3H)-one => 5-Amino-6-(5'-phosphoribosylamino)uracil. 2,5-Diamino-6-(5-phospho-D-ribosylamino)pyrimidin-4(3H)-one + H2O <=> 5-Amino-6-(5'-phosphoribosylamino)uracil + Ammonia (R03459, EC 3.5.4.26). Catalysed by diaminohydroxyphosphoribosylaminopyrimidine deaminase / 5-amino-6-(5-phosphoribosylamino)uracil reductase: CYFUS_003476.
(3) 5-Amino-6-(5'-phosphoribosylamino)uracil => 5-Amino-6-(5'-phospho-D-ribitylamino)uracil. 5-Amino-6-(5'-phospho-D-ribitylamino)uracil + NADP+ <=> 5-Amino-6-(5'-phosphoribosylamino)uracil + NADPH + H+ (R03458, EC 1.1.1.193). Catalysed by diaminohydroxyphosphoribosylaminopyrimidine deaminase / 5-amino-6-(5-phosphoribosylamino)uracil reductase: CYFUS_003476.
(4) 5-Amino-6-(5'-phospho-D-ribitylamino)uracil => 5-Amino-6-(1-D-ribitylamino)uracil. Reaction R07280. No gene is listed for this step.
(5) New starting compound: D-Ribulose 5-phosphate => L-3,4-Dihydroxybutan-2-one 4-phosphate. D-Ribulose 5-phosphate <=> L-3,4-Dihydroxybutan-2-one 4-phosphate + Formate (R07281, EC 4.1.99.12). Catalysed by 3,4-dihydroxy 2-butanone 4-phosphate synthase / GTP cyclohydrolase II: CYFUS_003483.
(6) 5-Amino-6-(1-D-ribitylamino)uracil + L-3,4-Dihydroxybutan-2-one 4-phosphate => 6,7-Dimethyl-8-(D-ribityl)lumazine. 5-Amino-6-(1-D-ribitylamino)uracil + L-3,4-Dihydroxybutan-2-one 4-phosphate <=> 6,7-Dimethyl-8-(D-ribityl)lumazine + 2 H2O + Orthophosphate (R04457, EC 2.5.1.78). Catalysed by 6,7-dimethyl-8-ribityllumazine synthase: CYFUS_003484.
(7) 6,7-Dimethyl-8-(D-ribityl)lumazine => Riboflavin. 2 6,7-Dimethyl-8-(D-ribityl)lumazine <=> Riboflavin + 5-Amino-6-(1-D-ribitylamino)uracil (R00066, EC 2.5.1.9). Catalysed by riboflavin synthase: CYFUS_003482.
(8) Riboflavin => FMN. ATP + Riboflavin <=> ADP + FMN (R00549, EC 2.7.1.26). Catalysed by riboflavin kinase / FMN adenylyltransferase: CYFUS_008046.
(9) FMN => FAD. ATP + FMN <=> Diphosphate + FAD (R00161, EC 2.7.7.2). Catalysed by riboflavin kinase / FMN adenylyltransferase: CYFUS_008046.

Further reactions
* Reduced FMN => Dimethylbenzimidazole. Reduced FMN + Oxygen <=> Dimethylbenzimidazole + D-Erythrose 4-phosphate + H2O (R09083, EC 1.13.11.79). Catalysed by 5,6-dimethylbenzimidazole synthase: CYFUS_006244.
* Dimethylallyl diphosphate => Dimethylallyl phosphate. Dimethylallyl diphosphate + H2O <=> Dimethylallyl phosphate + Orthophosphate (R12896, EC 3.6.1.-). Catalysed by ADP-ribose diphosphatase: CYFUS_007350.
* Prenol => Dimethylallyl phosphate. Prenol + ATP <=> Dimethylallyl phosphate + ADP (R12897, EC 2.7.1.-). Catalysed by hydroxyethylthiazole kinase: CYFUS_007624.
